Amino Acid Metabolism in Actinoplanes friuliensis DSM 7358
Subsystem of EMBL GEMs Actinoplanes friuliensis DSM 7358, a genome-scale metabolic model of Actinoplanes friuliensis DSM 7358. It holds 3 reactions and 5 genes.
The model file names no subsystems; reactions are grouped by the subsystem or pathway that their identifiers have in BiGG, VMH, KEGG or MetaCyc, so a group may be only a fragment of its pathway.

reaction | equation | compartment | EC | gene rule | PMID
L-alanine dehydrogenase | L-Alanine + H2O + Nicotinamide adenine dinucleotide -> H+ + Nicotinamide adenine dinucleotide - reduced + Ammonium + Pyruvate | cytosol | 1.4.1.1 | WP_023560574.1 | -
Pyridoxal-5-phosphate synthase | Glyceraldehyde 3-phosphate + L-Glutamine + Alpha-D-Ribose 5-phosphate -> L-Glutamate + H+ + 3 H2O + Phosphate + Pyridoxal 5'-phosphate | cytosol | - | WP_023560812.1 and WP_023560813.1 | -
Ornithine transacetylase | N2-Acetyl-L-ornithine + L-Glutamate <-> N-Acetyl-L-glutamate + Ornithine | cytosol | 2.3.1.35 | WP_023560645.1 or WP_041841484.1 | -